# Valine, leucine and isoleucine degradation - Xanthomonas perforans
KEGG pathway xpe00280
Organism: Xanthomonas perforans (Prokaryotes > Bacteria > other Gammaproteobacteria > Xanthomonas)
The steps and any description are KEGG's general ones. This genome's genes are matched to them by orthology.
Class: Metabolism > Amino acid metabolism

## Leucine degradation, leucine => acetoacetate + acetyl-CoA (module M00036, complete in this genome)
1) L-Leucine <=> 4-Methyl-2-oxopentanoate. L-Leucine + 2-Oxoglutarate <=> 4-Methyl-2-oxopentanoate + L-Glutamate (R01090, EC 2.6.1.42). Catalysed by branched-chain amino acid aminotransferase: BJD13_12155.
2) 4-Methyl-2-oxopentanoate + Enzyme N6-(lipoyl)lysine => [Dihydrolipoyllysine-residue (2-methylpropanoyl)transferase] S-(3-methylbutanoyl)dihydrolipoyllysine. 4-Methyl-2-oxopentanoate + Thiamin diphosphate <=> 3-Methyl-1-hydroxybutyl-ThPP + CO2 (R07601, EC 1.2.4.4). Catalysed by 2-oxoisovalerate dehydrogenase E1 component subunit alpha: BJD13_14645; 2-oxoisovalerate dehydrogenase E1 component subunit beta: BJD13_14650. Then: 3-Methyl-1-hydroxybutyl-ThPP + Enzyme N6-(lipoyl)lysine <=> [Dihydrolipoyllysine-residue (2-methylpropanoyl)transferase] S-(3-methylbutanoyl)dihydrolipoyllysine + Thiamin diphosphate (R07602, EC 1.2.4.4). Catalysed by 2-oxoisovalerate dehydrogenase E1 component subunit alpha: BJD13_14645; 2-oxoisovalerate dehydrogenase E1 component subunit beta: BJD13_14650.
3) [Dihydrolipoyllysine-residue (2-methylpropanoyl)transferase] S-(3-methylbutanoyl)dihydrolipoyllysine => 3-Methylbutanoyl-CoA + Enzyme N6-(dihydrolipoyl)lysine. 3-Methylbutanoyl-CoA + Enzyme N6-(dihydrolipoyl)lysine <=> CoA + [Dihydrolipoyllysine-residue (2-methylpropanoyl)transferase] S-(3-methylbutanoyl)dihydrolipoyllysine (R04097, EC 2.3.1.168). Catalysed by 2-oxoisovalerate dehydrogenase E2 component (dihydrolipoyl transacylase): BJD13_14660.
4) Enzyme N6-(dihydrolipoyl)lysine => Enzyme N6-(lipoyl)lysine. Enzyme N6-(dihydrolipoyl)lysine + NAD+ <=> Enzyme N6-(lipoyl)lysine + NADH + H+ (R07618, EC 1.8.1.4). Catalysed by dihydrolipoyl dehydrogenase: BJD13_08965, BJD13_20865.
5) From the product of step 3: 3-Methylbutanoyl-CoA => 3-Methylcrotonyl-CoA. 3-Methylbutanoyl-CoA + FAD <=> 3-Methylcrotonyl-CoA + FADH2 (R04095, EC 1.3.8.4). Catalysed by isovaleryl-CoA dehydrogenase: BJD13_15720.
6) 3-Methylcrotonyl-CoA => 3-Methylglutaconyl-CoA. ATP + 3-Methylcrotonyl-CoA + HCO3- <=> ADP + Orthophosphate + 3-Methylglutaconyl-CoA (R04138, EC 6.4.1.4). Catalysed by 3-methylcrotonyl-CoA carboxylase alpha subunit: BJD13_15730; 3-methylcrotonyl-CoA carboxylase beta subunit: BJD13_15725.
7) 3-Methylglutaconyl-CoA <=> (S)-3-Hydroxy-3-methylglutaryl-CoA. (S)-3-Hydroxy-3-methylglutaryl-CoA <=> 3-Methylglutaconyl-CoA + H2O (R02085, EC 4.2.1.18). Catalysed by methylglutaconyl-CoA hydratase: BJD13_07085.
8) (S)-3-Hydroxy-3-methylglutaryl-CoA => Acetoacetate. (S)-3-Hydroxy-3-methylglutaryl-CoA <=> Acetyl-CoA + Acetoacetate (R01360, EC 4.1.3.4). Catalysed by hydroxymethylglutaryl-CoA lyase: BJD13_07095.

## Further reactions
* L-Leucine <=> 4-Methyl-2-oxopentanoate. L-Leucine + H2O + NAD+ <=> 4-Methyl-2-oxopentanoate + Ammonia + NADH + H+ (R01088, EC 1.4.1.9). Catalysed by leucine dehydrogenase: BJD13_09845.
* 3-Methyl-2-oxobutanoic acid + Thiamin diphosphate => 2-Methyl-1-hydroxypropyl-ThPP. 3-Methyl-2-oxobutanoic acid + Thiamin diphosphate <=> 2-Methyl-1-hydroxypropyl-ThPP + CO2 (R07599, EC 1.2.4.4). Catalysed by 2-oxoisovalerate dehydrogenase E1 component subunit alpha: BJD13_14645; 2-oxoisovalerate dehydrogenase E1 component subunit beta: BJD13_14650.
* 2-Methyl-1-hydroxypropyl-ThPP + Enzyme N6-(lipoyl)lysine <=> [Dihydrolipoyllysine-residue (2-methylpropanoyl)transferase] S-(2-methylpropanoyl)dihydrolipoyllysine + Thiamin diphosphate (R07600, EC 1.2.4.4). Catalysed by 2-oxoisovalerate dehydrogenase E1 component subunit alpha: BJD13_14645; 2-oxoisovalerate dehydrogenase E1 component subunit beta: BJD13_14650.
* (S)-3-Methyl-2-oxopentanoic acid + Thiamin diphosphate => 2-Methyl-1-hydroxybutyl-ThPP. (S)-3-Methyl-2-oxopentanoic acid + Thiamin diphosphate <=> 2-Methyl-1-hydroxybutyl-ThPP + CO2 (R07603, EC 1.2.4.4). Catalysed by 2-oxoisovalerate dehydrogenase E1 component subunit alpha: BJD13_14645; 2-oxoisovalerate dehydrogenase E1 component subunit beta: BJD13_14650.
* Enzyme N6-(lipoyl)lysine + 2-Methyl-1-hydroxybutyl-ThPP => [Dihydrolipoyllysine-residue (2-methylpropanoyl)transferase] S-(2-methylbutanoyl)dihydrolipoyllysine + Thiamin diphosphate. 2-Methyl-1-hydroxybutyl-ThPP + Enzyme N6-(lipoyl)lysine <=> [Dihydrolipoyllysine-residue (2-methylpropanoyl)transferase] S-(2-methylbutanoyl)dihydrolipoyllysine + Thiamin diphosphate (R07604, EC 1.2.4.4). Catalysed by 2-oxoisovalerate dehydrogenase E1 component subunit alpha: BJD13_14645; 2-oxoisovalerate dehydrogenase E1 component subunit beta: BJD13_14650.
* [Dihydrolipoyllysine-residue (2-methylpropanoyl)transferase] S-(2-methylbutanoyl)dihydrolipoyllysine => (S)-2-Methylbutanoyl-CoA + Enzyme N6-(dihydrolipoyl)lysine. (S)-2-Methylbutanoyl-CoA + Enzyme N6-(dihydrolipoyl)lysine <=> CoA + [Dihydrolipoyllysine-residue (2-methylpropanoyl)transferase] S-(2-methylbutanoyl)dihydrolipoyllysine (R03174, EC 2.3.1.168). Catalysed by 2-oxoisovalerate dehydrogenase E2 component (dihydrolipoyl transacylase): BJD13_14660.
* 2-Methylbut-2-enoyl-CoA => (2S,3S)-3-Hydroxy-2-methylbutanoyl-CoA. (2S,3S)-3-Hydroxy-2-methylbutanoyl-CoA <=> 2-Methylbut-2-enoyl-CoA + H2O (R04204, EC 4.2.1.17). Catalysed by 3-hydroxyacyl-CoA dehydrogenase / enoyl-CoA hydratase / 3-hydroxybutyryl-CoA epimerase: BJD13_10020.
* (2S,3S)-3-Hydroxy-2-methylbutanoyl-CoA <=> 2-Methylacetoacetyl-CoA. (2S,3S)-3-Hydroxy-2-methylbutanoyl-CoA + NAD+ <=> 2-Methylacetoacetyl-CoA + NADH + H+ (R04203, EC 1.1.1.35). Catalysed by 3-hydroxyacyl-CoA dehydrogenase / enoyl-CoA hydratase / 3-hydroxybutyryl-CoA epimerase: BJD13_10020.
* 2-Methylacetoacetyl-CoA => Propanoyl-CoA + Acetyl-CoA. Propanoyl-CoA + Acetyl-CoA <=> CoA + 2-Methylacetoacetyl-CoA (R00927, EC 2.3.1.16). Catalysed by acetyl-CoA acyltransferase: BJD13_06255.
* Acetyl-CoA <=> Acetoacetyl-CoA. 2 Acetyl-CoA <=> CoA + Acetoacetyl-CoA (R00238, EC 2.3.1.16, 2.3.1.9). Catalysed by acetyl-CoA C-acetyltransferase: BJD13_09855, BJD13_15990; acetyl-CoA acyltransferase: BJD13_06255.
* [Dihydrolipoyllysine-residue (2-methylpropanoyl)transferase] S-(2-methylpropanoyl)dihydrolipoyllysine => 2-Methylpropanoyl-CoA + Enzyme N6-(dihydrolipoyl)lysine. 2-Methylpropanoyl-CoA + Enzyme N6-(dihydrolipoyl)lysine <=> CoA + [Dihydrolipoyllysine-residue (2-methylpropanoyl)transferase] S-(2-methylpropanoyl)dihydrolipoyllysine (R02662, EC 2.3.1.168). Catalysed by 2-oxoisovalerate dehydrogenase E2 component (dihydrolipoyl transacylase): BJD13_14660.
* 2-Methylprop-2-enoyl-CoA => (S)-3-Hydroxyisobutyryl-CoA. 2-Methylprop-2-enoyl-CoA + H2O <=> (S)-3-Hydroxyisobutyryl-CoA (R04224, EC 4.2.1.17). Catalysed by 3-hydroxyacyl-CoA dehydrogenase / enoyl-CoA hydratase / 3-hydroxybutyryl-CoA epimerase: BJD13_10020.
* (S)-3-Hydroxyisobutyrate <=> (S)-Methylmalonate semialdehyde. (S)-3-Hydroxyisobutyrate + NAD+ <=> (S)-Methylmalonate semialdehyde + NADH + H+ (R05066, EC 1.1.1.31). Catalysed by 3-hydroxyisobutyrate dehydrogenase: BJD13_10030.
* (S)-Methylmalonate semialdehyde => Methylmalonate. (S)-Methylmalonate semialdehyde + NAD+ + H2O <=> Methylmalonate + NADH + H+ (R03869, EC 1.2.1.3). Catalysed by aldehyde dehydrogenase (NAD+): BJD13_17750, BJD13_12385.
* 3-Methylcrotonyl-CoA <=> 3-Hydroxyisovaleryl-CoA. 3-Hydroxyisovaleryl-CoA <=> 3-Methylcrotonyl-CoA + H2O (R04137, EC 4.2.1.17). Catalysed by 3-hydroxyacyl-CoA dehydrogenase / enoyl-CoA hydratase / 3-hydroxybutyryl-CoA epimerase: BJD13_10020.
* Acetoacetate <=> Acetoacetyl-CoA. Succinyl-CoA + Acetoacetate <=> Succinate + Acetoacetyl-CoA (R00410, EC 2.8.3.5). Catalysed by 3-oxoacid CoA-transferase subunit A: BJD13_21230; 3-oxoacid CoA-transferase subunit B: BJD13_21235.
* L-Valine <=> 3-Methyl-2-oxobutanoic acid. L-Valine + 2-Oxoglutarate <=> 3-Methyl-2-oxobutanoic acid + L-Glutamate (R01214, EC 2.6.1.42). Catalysed by branched-chain amino acid aminotransferase: BJD13_12155.
* L-Valine <=> 3-Methyl-2-oxobutanoic acid. L-Valine + H2O + NAD+ <=> 3-Methyl-2-oxobutanoic acid + Ammonia + NADH + H+ (R01434, EC 1.4.1.9). Catalysed by leucine dehydrogenase: BJD13_09845.
* 2-Methyl-3-oxopropanoate => Propanoyl-CoA. 2-Methyl-3-oxopropanoate + CoA + NAD+ <=> Propanoyl-CoA + CO2 + NADH + H+ (R00922, EC 1.2.1.27). Catalysed by malonate-semialdehyde dehydrogenase (acetylating) / methylmalonate-semialdehyde dehydrogenase: BJD13_10050.
* L-Isoleucine <=> (S)-3-Methyl-2-oxopentanoic acid. L-Isoleucine + 2-Oxoglutarate <=> (S)-3-Methyl-2-oxopentanoic acid + L-Glutamate (R02199, EC 2.6.1.42). Catalysed by branched-chain amino acid aminotransferase: BJD13_12155.
* L-3-Aminoisobutanoate <=> (S)-Methylmalonate semialdehyde. L-Alanine + (S)-Methylmalonate semialdehyde <=> Pyruvate + L-3-Aminoisobutanoate (R04187, EC 2.6.1.18). Catalysed by beta-alanine--pyruvate transaminase: BJD13_04065.

## Modules complete in this genome
* Leucine degradation, leucine => acetoacetate + acetyl-CoA (M00036)
